MapMan bin: Cellular respiration > oxidative phosphorylation > NADH dehydrogenase complex > non-core modules > component NduFS5
Species: Schrenkiella parvula
Database: MapMan bin assignment (PLAZA 5.0)
Identifier: 2.4.1.4.4
Parent bin: Cellular respiration > oxidative phosphorylation > NADH dehydrogenase complex > non-core modules

Genes assigned to this bin (2):
- Sp5g00730
- Sp4g29630
